EIF5A hypusination in Puccinia striiformis

Class: Protein modification. Proteins placed by automatic annotation (unreviewed entries).

Member: deoxyhypusine monooxygenase (EC 1.14.99.29). Genes: LIA1 (PSTT_11846, A0A2S4UYM9), PSHT_00263 (A0A2S4WNI6)
  [eIF5A protein]-deoxyhypusine + AH2 + O2 = [eIF5A protein]-hypusine + A + H2O [RHEA:14101]
